Metabolic network rhea_SCHPO of Schizosaccharomyces pombe (strain 972 / ATCC 24843) (Fission yeast): one group of reactions.

- H(+) (translocated) <=> H(+) [generic compartment 1]
- L-lysyl-[histone] + S-adenosyl-L-methionine <=> N(6)-methyl-L-lysyl-[histone] + S-adenosyl-L-homocysteine [generic compartment 1]. Genes: set5
- 2 oxidized [2Fe-2S]-[ferredoxin] + 3,4-dihydroxy-5-(all-trans-hexaprenyl)benzoate + H2O <=> 2 reduced [2Fe-2S]-[ferredoxin] + 4-hydroxy-3-(all-trans-hexaprenyl)benzoate + O2 [generic compartment 1]. Genes: coq6
- a ubiquinone + NADH <=> a ubiquinol + NAD(+) [generic compartment 1]. Genes: nde1 or ndi1
- N(6)-(2-hydroxyisobutanoyl)-L-lysyl-[protein] + CoA <=> L-lysyl-[protein] + 2-hydroxyisobutanoyl-CoA [generic compartment 1]. Genes: mst1
- a 1,2-diacyl-sn-glycerol + sn-glycerol 3-phosphate <=> a 1,2-diacyl-sn-glycero-3-phospho-(1'-sn-glycerol) + H2O [generic compartment 1]. Genes: pgc1
- a fatty acid + 1'-[1,2-diacyl-sn-glycero-3-phospho],3'-[1-acyl-sn-glycero-3-phospho]-glycerol <=> a cardiolipin + H2O [generic compartment 1]. Genes: cld1
- a 1,2-diacyl-sn-glycerol + CoA <=> an acyl-CoA + a 2-acylglycerol [generic compartment 1]. Genes: dga1
- butanoyl-[ACP] + carboxyacetyl-[acyl-carrier protein] <=> 3-oxohexanoyl-[ACP] + holo-[ACP] + CO2 [generic compartment 1]. Genes: cem1
- hexanoyl-[ACP] + carboxyacetyl-[acyl-carrier protein] <=> 3-oxooctanoyl-[ACP] + holo-[ACP] + CO2 [generic compartment 1]. Genes: cem1
- octanoyl-[ACP] + carboxyacetyl-[acyl-carrier protein] <=> 3-oxodecanoyl-[ACP] + holo-[ACP] + CO2 [generic compartment 1]. Genes: cem1
- decanoyl-[ACP] + carboxyacetyl-[acyl-carrier protein] <=> 3-oxododecanoyl-[ACP] + holo-[ACP] + CO2 [generic compartment 1]. Genes: cem1
- 3-oxotetradecanoyl-[ACP] + holo-[ACP] + CO2 <=> Dodecanoyl-[acyl-carrier protein] + carboxyacetyl-[acyl-carrier protein] [generic compartment 1]. Genes: cem1
- tetradecanoyl-[ACP] + carboxyacetyl-[acyl-carrier protein] <=> 3-oxohexadecanoyl-[ACP] + holo-[ACP] + CO2 [generic compartment 1]. Genes: cem1
- 1,2-dioctanoyl-sn-glycero-3-phospho-(1D-myo-inositol-3,4,5-trisphosphate) + H2O <=> 1,2-dioctanoyl-sn-glycero-3-phospho-(1D-myo-inositol-4,5-bisphosphate) + phosphate [generic compartment 1]. Genes: ptn1
- 1,2-dihexadecanoyl-sn-glycero-3-phospho-(1D-myo-inositol-4,5-bisphosphate) + phosphate <=> 1,2-dihexadecanoyl-sn-glycero-3-phospho-(1D-myo-inositol-3,4,5-trisphosphate) + H2O [generic compartment 1]. Genes: ptn1
- uridine + a 3'-end 2',3'-cyclophospho-uridine-RNA <=> a 3'-end uridylyl-uridine-RNA [generic compartment 1]. Genes: mpn1
- pseudouridine in 5S rRNA <=> uridine in 5S rRNA [generic compartment 1]. Genes: cbf5 or pus7
- 6 Fe(II)-[cytochrome b5] + 4alpha-methylzymosterol + 3 O2 <=> 6 Fe(III)-[cytochrome b5] + 4alpha-carboxyzymosterol + 4 H2O [generic compartment 1]. Genes: erg25
- D-ribitol 5-phosphate + H2O <=> ribitol + phosphate [generic compartment 1]. Genes: ptf1
- a uridine in 21S rRNA + S-adenosyl-L-methionine <=> a 2'-O-methyluridine in 21S rRNA + S-adenosyl-L-homocysteine [generic compartment 1]. Genes: mrm2
- a guanosine in 21S rRNA + S-adenosyl-L-methionine <=> a 2'-O-methylguanosine in 21S rRNA + S-adenosyl-L-homocysteine [generic compartment 1]. Genes: mrm1
- a cytidine in 25S rRNA + S-adenosyl-L-methionine <=> a 5-methylcytidine in 25S rRNA + S-adenosyl-L-homocysteine [generic compartment 1]. Genes: nop2 or rcm1
- a uridine in RNA <=> a pseudouridine in RNA [generic compartment 1]. Genes: pus9
- a ribonucleotide in rRNA + S-adenosyl-L-methionine <=> a 2'-O-methylribonucleotide in rRNA + S-adenosyl-L-homocysteine [generic compartment 1]. Genes: spb1
- adenosine 3',5'-bisphosphate + S-hexadecanoyl-4'-phosphopantetheine + 2 H(+) <=> hexadecanoyl-CoA + H2O [generic compartment 1]. Genes: fit1
- adenosine 3',5'-bisphosphate + an acyl-4'-phosphopantetheine <=> an acyl-CoA + H2O [generic compartment 1]. Genes: fit1
- L-glutaminyl-[histone H2A] + S-adenosyl-L-methionine <=> N(5)-methyl-L-glutaminyl-[histone H2A] + S-adenosyl-L-homocysteine [generic compartment 1]. Genes: fib1
- uridine in snRNA <=> pseudouridine in snRNA [generic compartment 1]. Genes: cbf5 or pus1 or pus7
- cytidine(60) in tRNA(Asp) + S-adenosyl-L-methionine <=> 5-methylcytidine(60) in tRNA(Asp) + S-adenosyl-L-homocysteine [generic compartment 1]. Genes: trm401 or trm402
- cytidine(61) in tRNA(Asp) + S-adenosyl-L-methionine <=> 5-methylcytidine(61) in tRNA(Asp) + S-adenosyl-L-homocysteine [generic compartment 1]. Genes: trm401 or trm402
- cytidine(62) in tRNA(Asp) + S-adenosyl-L-methionine <=> 5-methylcytidine(62) in tRNA(Asp) + S-adenosyl-L-homocysteine [generic compartment 1]. Genes: trm401 or trm402
- a cytidine in 18S rRNA + acetyl-CoA + ATP + H2O <=> an N(4)-acetylcytidine in 18S rRNA + ADP + CoA + phosphate [generic compartment 1]. Genes: nat10
- ADP + adenosine 5'-tetraphosphate + 2 H(+) <=> P(1),P(6)-bis(5'-adenosyl) hexaphosphate + H2O [generic compartment 1]. Genes: aps1
- N(6)-methyl-L-lysyl-[protein] + S-adenosyl-L-homocysteine <=> L-lysyl-[protein] + S-adenosyl-L-methionine [generic compartment 1]. Genes: clr4
- hydrogen sulfide + O-succinyl-L-serine <=> succinate + L-cysteine [generic compartment 1]. Genes: cys11
- a cytidine in tRNA + acetyl-CoA + ATP + H2O <=> an N(4)-acetylcytidine in tRNA + ADP + CoA + phosphate [generic compartment 1]. Genes: nat10
- N(6)-(2E)-butenoyl-L-lysyl-[protein] + CoA <=> L-lysyl-[protein] + (2E)-butenoyl-CoA [generic compartment 1]. Genes: mst1 or gcn5
- cytidine(48) in tRNA precursor + S-adenosyl-L-methionine <=> 5-methylcytidine(48) in tRNA precursor + S-adenosyl-L-homocysteine [generic compartment 1]. Genes: trm401
- cytidine(49) in tRNA precursor + S-adenosyl-L-methionine <=> 5-methylcytidine(49) in tRNA precursor + S-adenosyl-L-homocysteine [generic compartment 1]. Genes: trm402
- a 2'-O-methyluridine in rRNA + S-adenosyl-L-homocysteine <=> a uridine in rRNA + S-adenosyl-L-methionine [generic compartment 1]. Genes: mrm202
- [ribosomal protein uS12]-L-proline + 2-oxoglutarate + O2 <=> [ribosomal protein uS12]-(3S)-3-hydroxy-L-proline + CO2 + succinate [generic compartment 1]. Genes: ofd1
- [ribosomal protein uS12]-(3S)-3,4-dihydroxy-L-proline + CO2 + succinate <=> [ribosomal protein uS12]-(3S)-3-hydroxy-L-proline + 2-oxoglutarate + O2 [generic compartment 1]. Genes: ofd1
- N(6)-methyl-L-lysyl-[protein] + S-adenosyl-L-methionine <=> N(6),N(6)-dimethyl-L-lysyl-[protein] + S-adenosyl-L-homocysteine [generic compartment 1]. Genes: clr4
- N(6),N(6),N(6)-trimethyl-L-lysyl-[protein] + S-adenosyl-L-homocysteine <=> N(6),N(6)-dimethyl-L-lysyl-[protein] + S-adenosyl-L-methionine [generic compartment 1]. Genes: clr4
- a uridine in tRNA <=> a pseudouridine in tRNA [generic compartment 1]. Genes: pus1 or pus2 or pus3 or deg1
- a guanosine in 18S rRNA + S-adenosyl-L-methionine <=> an N(7)-methylguanosine in 18S rRNA + S-adenosyl-L-homocysteine [generic compartment 1]. Genes: bud23
- 6 Fe(II)-[cytochrome b5] + 4,4-dimethyl-5alpha-cholesta-8,24-dien-3beta-ol + 3 O2 <=> 6 Fe(III)-[cytochrome b5] + 4beta-methylzymosterol-4alpha-carboxylate + 4 H2O [generic compartment 1]. Genes: erg25
- a uridine in mRNA <=> a pseudouridine in mRNA [generic compartment 1]. Genes: cbf5 or pus1 or pus4 or pus7
- a 1-acyl-sn-glycero-3-phosphocholine + CoA <=> sn-glycerol 3-phosphocholine + an acyl-CoA [generic compartment 1]. Genes: gpc1
- a tRNA precursor + 2 CTP <=> a tRNA with a 3' CC end + 2 diphosphate [generic compartment 1]. Genes: cca1
- a tRNA with a 3' CCA end + diphosphate <=> a tRNA with a 3' CC end + ATP [generic compartment 1]. Genes: cca2
- N(6),N(6)-dimethyl-L-lysyl(4)-[histone H3] + S-adenosyl-L-homocysteine <=> N(6)-methyl-L-lysyl(4)-[histone H3] + S-adenosyl-L-methionine [generic compartment 1]. Genes: set1
- N(6),N(6),N(6)-trimethyl-L-lysyl(4)-[histone H3] + S-adenosyl-L-homocysteine <=> N(6),N(6)-dimethyl-L-lysyl(4)-[histone H3] + S-adenosyl-L-methionine [generic compartment 1]. Genes: set1
- N(6),N(6)-dimethyl-L-lysyl(9)-[histone H3] + S-adenosyl-L-homocysteine <=> N(6)-methyl-L-lysyl(9)-[histone H3] + S-adenosyl-L-methionine [generic compartment 1]. Genes: clr4
- a 5'-end NAD(+)-phospho-ribonucleoside in mRNA + H2O <=> a 5'-end phospho-adenosine-phospho-ribonucleoside in mRNA + beta-nicotinamide D-ribonucleotide [generic compartment 1]. Genes: SPOM_SPBC1778.03C
- a 5'-end phospho-ribonucleoside in mRNA + NAD(+) <=> a 5'-end NAD(+)-phospho-ribonucleoside in mRNA + H2O [generic compartment 1]. Genes: din1
- cytidine(50) in tRNA + S-adenosyl-L-methionine <=> 5-methylcytidine(50) in tRNA + S-adenosyl-L-homocysteine [generic compartment 1]. Genes: trm402
- (9Z-octadecenoyl)-sn-glycero-3-phosphoethanolamine + CoA <=> (9Z)-octadecenoyl-CoA + sn-glycero-3-phosphoethanolamine [generic compartment 1]. Genes: gpc1
- CoA + a monoacyl-sn-glycero-3-phosphoethanolamine <=> sn-glycero-3-phosphoethanolamine + an acyl-CoA [generic compartment 1]. Genes: gpc1
- N(1)-methylpseudouridine(1191) in yeast 18S rRNA + S-adenosyl-L-methionine <=> N(1)-methyl-N(3)-[(3S)-3-amino-3-carboxypropyl]pseudouridine(1191) in yeast 18S rRNA + S-methyl-5'-thioadenosine [generic compartment 1]. Genes: tsr3
- a 1,2-diacyl-sn-glycero-3-phospho-(1D-myo-inositol-3-phosphate) + phosphate <=> a 1,2-diacyl-sn-glycero-3-phospho-(1D-myo-inositol-3,5-bisphosphate) + H2O [generic compartment 1]. Genes: fig4
- adenosine 3',5'-bisphosphate + S-(9Z-octadecenoyl)-4'-phosphopantetheine + 2 H(+) <=> (9Z)-octadecenoyl-CoA + H2O [generic compartment 1]. Genes: fit1
- adenosine 3',5'-bisphosphate + S-(5Z,8Z,11Z,14Z-eicosatetraenoyl)-4'-phosphopantetheine + 2 H(+) <=> (5Z,8Z,11Z,14Z)-eicosatetraenoyl-CoA + H2O [generic compartment 1]. Genes: fit1
- 4-amino-2-methyl-5-(phosphooxymethyl)pyrimidine + L-lysyl-[4-amino-5-hydroxymethyl-2-methylpyrimidine phosphate synthase] + (2S)-2-amino-5-hydroxy-4-oxopentanoyl-[4-amino-5-hydroxymethyl-2-methylpyrimidine phosphate synthase] + 3-oxopropanoate + 2 Fe(2+) <=> N(6)-(pyridoxal phosphate)-L-lysyl-[4-amino-5-hydroxymethyl-2-methylpyrimidine phosphate synthase] + L-histidyl-[4-amino-5-hydroxymethyl-2-methylpyrimidine phosphate synthase] + 2 Fe(3+) + 4 H2O [generic compartment 1]. Genes: nmt1
- S-adenosyl-L-homocysteine + N(6)-methyl-L-lysyl(37)-[histone H3] <=> L-lysyl(37)-[histone H3] + S-adenosyl-L-methionine [generic compartment 1]. Genes: set7
- S-adenosyl-L-homocysteine + N(6),N(6)-dimethyl-L-lysyl(37)-[histone H3] <=> N(6)-methyl-L-lysyl(37)-[histone H3] + S-adenosyl-L-methionine [generic compartment 1]. Genes: set7
- S-adenosyl-L-homocysteine + N(6),N(6),N(6)-trimethyl-L-lysyl(37)-[histone H3] <=> N(6),N(6)-dimethyl-L-lysyl(37)-[histone H3] + S-adenosyl-L-methionine [generic compartment 1]. Genes: set7
- S-adenosyl-L-homocysteine + eburicol + H(+) <=> S-adenosyl-L-methionine + lanosterol [generic compartment 1]. Genes: erg6
- a 5'-end phospho-ribonucleoside in mRNA + a (N(7)-methyl 5'-triphosphoguanosine)-nucleoside <=> a 5'-end (N(7)-methyl 5'-triphosphoguanosine)-ribonucleoside-ribonucleotide in mRNA + H2O [generic compartment 1]. Genes: din1
- a 1,2-diacyl-sn-glycero-3-phosphoethanolamine + [protein]-C-terminal L-amino acid-glycine <=> [protein]-C-terminal L-amino acid-glycyl-phosphatidylethanolamide + H2O [generic compartment 1]. Genes: atg4
- NADP(+) + 2 reduced [2Fe-2S]-[protein] <=> NADPH + 2 oxidized [2Fe-2S]-[protein] [generic compartment 1]. Genes: tah18
- reduced [NADPH--hemoprotein reductase] + a 14alpha-methyl steroid + O2 <=> oxidized [NADPH--hemoprotein reductase] + a 14alpha-hydroxymethyl steroid + H2O [generic compartment 1]. Genes: erg11
- reduced [NADPH--hemoprotein reductase] + a 14alpha-hydroxymethyl steroid + O2 <=> oxidized [NADPH--hemoprotein reductase] + a 14alpha-formyl steroid + 2 H2O [generic compartment 1]. Genes: erg11
- reduced [NADPH--hemoprotein reductase] + a 14alpha-formyl steroid + O2 <=> oxidized [NADPH--hemoprotein reductase] + a Delta(14) steroid + formate + H2O [generic compartment 1]. Genes: erg11
- O-phospho-L-seryl-[protein] + alpha-D-glucose 1-phosphate <=> L-seryl-[protein] + alpha-D-glucose 1,6-bisphosphate [generic compartment 1]. Genes: pgm1
- O-phospho-L-seryl-[protein] + alpha-D-glucose 6-phosphate <=> L-seryl-[protein] + alpha-D-glucose 1,6-bisphosphate [generic compartment 1]. Genes: pgm1
- a uridine in mRNA + NADH <=> NAD(+) + a 5,6-dihydrouridine in mRNA [generic compartment 1]. Genes: dus1 or dus2 or dus3 or dus4
- a uridine in mRNA + NADPH <=> NADP(+) + a 5,6-dihydrouridine in mRNA [generic compartment 1]. Genes: dus1 or dus2 or dus3 or dus4
- NADH + 2 Fe(3+)-[Dph3] <=> NAD(+) + 2 Fe(2+)-[Dph3] [generic compartment 1]. Genes: cbr1
- [3Fe-4S](1+)-[protein] + Fe(2+)-[Dph3] <=> [3Fe-4S](0)-[protein] + Fe(3+)-[Dph3] [generic compartment 1]. Genes: dph3
- NADH + 2 [3Fe-4S](0)-[protein] + 2 Fe(2+)-[Dph3] <=> NAD(+) + 2 unnamed compound MNXM1532155 (id of the beta release) + 2 unnamed compound MNXM1532156 (id of the beta release) [generic compartment 1]. Genes: dph3
- reduced [NADPH--hemoprotein reductase] + lanosterol + O2 <=> oxidized [NADPH--hemoprotein reductase] + 32-hydroxylanosterol + H2O [generic compartment 1]. Genes: erg11
- reduced [NADPH--hemoprotein reductase] + 32-hydroxylanosterol + O2 <=> oxidized [NADPH--hemoprotein reductase] + 32-oxolanosterol + 2 H2O [generic compartment 1]. Genes: erg11
- reduced [NADPH--hemoprotein reductase] + 32-oxolanosterol + O2 <=> oxidized [NADPH--hemoprotein reductase] + formate + 4,4-dimethyl-5alpha-cholesta-8,14,24-trien-3beta-ol + H2O [generic compartment 1]. Genes: erg11
- queuine + alpha-D-ribofuranose 5-phosphate <=> queuosine 5'-phosphate + 2 H(+) + H2O [generic compartment 1]. Genes: qng1
- reduced [NADPH--hemoprotein reductase] + eburicol + O2 <=> oxidized [NADPH--hemoprotein reductase] + 32-hydroxyeburicol + H2O [generic compartment 1]. Genes: erg11
- reduced [NADPH--hemoprotein reductase] + 32-hydroxyeburicol + O2 <=> oxidized [NADPH--hemoprotein reductase] + 32-oxoeburicol + 2 H2O [generic compartment 1]. Genes: erg11
- reduced [NADPH--hemoprotein reductase] + 32-oxoeburicol + O2 <=> oxidized [NADPH--hemoprotein reductase] + 14-demethyleburicol + formate + H2O [generic compartment 1]. Genes: erg11
- 3 reduced [NADPH--hemoprotein reductase] + eburicol + 3 O2 <=> 3 oxidized [NADPH--hemoprotein reductase] + 14-demethyleburicol + formate + 4 H2O [generic compartment 1]. Genes: erg11
- S-adenosyl-L-homocysteine + a 5'-end (N(2),N(7)-dimethyl 5'-triphosphoguanosine)-ribonucleoside in snRNA <=> S-adenosyl-L-methionine + a 5'-end (N(7)-methyl 5'-triphosphoguanosine)-ribonucleoside in snRNA [generic compartment 1]. Genes: tgs1
- S-adenosyl-L-homocysteine + a 5'-end (N(2),N(7)-dimethyl 5'-triphosphoguanosine)-ribonucleoside in snoRNA <=> S-adenosyl-L-methionine + a 5'-end (N(7)-methyl 5'-triphosphoguanosine)-ribonucleoside in snoRNA [generic compartment 1]. Genes: tgs1
- S-adenosyl-L-homocysteine + a 5'-end (N(2),N(2),N(7)-trimethyl 5'-triphosphoguanosine)-ribonucleoside in snRNA <=> S-adenosyl-L-methionine + a 5'-end (N(2),N(7)-dimethyl 5'-triphosphoguanosine)-ribonucleoside in snRNA [generic compartment 1]. Genes: tgs1
- S-adenosyl-L-homocysteine + a 5'-end (N(2),N(2),N(7)-trimethyl 5'-triphosphoguanosine)-ribonucleoside in snoRNA <=> S-adenosyl-L-methionine + a 5'-end (N(2),N(7)-dimethyl 5'-triphosphoguanosine)-ribonucleoside in snoRNA [generic compartment 1]. Genes: tgs1
- a 5'-end phospho-ribonucleoside in mRNA + diphosphate <=> a 5'-end triphospho-ribonucleoside in mRNA + H2O [generic compartment 1]. Genes: din1
- [protein]-peptidylproline (omega=0) <=> [protein]-peptidylproline (omega=180) [generic compartment 1]. Genes: cyp7 or cyp9 or ppi1 or ani1 or ani2 or fkh1 or pin1 or cyp4 or wis2 or cyp3 or cyp1 or cyp8 or rct1 or ypa1 or ypa2

Group: reactions without an EC number
